MapMan bin: RNA processing > messenger ribonucleoparticle (mRNP) export > TREX/THO mRNP trafficking complex > THO subcomplex > component THOC6
Species: Secale cereale
Database: MapMan bin assignment (PLAZA 5.0)
Identifier: 16.10.1.1.5
Parent bin: RNA processing > messenger ribonucleoparticle (mRNP) export > TREX/THO mRNP trafficking complex > THO subcomplex

Genes assigned to this bin (1):
- GWHGASIY025963
